Tetrahydrobiopterin biosynthesis in Serilophus lunatus

Class: Cofactor biosynthesis. Proteins placed by automatic annotation (unreviewed entries).

Other members. Genes: Pts (SERLUN_R10570, A0A7L1DC15)
